sulfite oxidation IV

Organism: Elaeis guineensis
Source: OilpalmCyc enzyme list, placed on PMN pathways by enzyme name (computationally predicted pathway/genome database)

Reactions in order:
1. sulfite + dioxygen + H2O => hydrogen peroxide + sulfate (EC 1.8.3.1; SULFITE-OXIDASE-RXN)
   enzyme: sulfite oxidase, encoded by p5.00_sc00078_p0014, p5.00_sc00458_p0006

Genes (2): p5.00_sc00078_p0014, p5.00_sc00458_p0006

Identifier: PWY-5326
Pathway class: Sulfite Oxidation
Evidence in the reference record: computational

Summary (from the reference record of this pathway):
General background: Sulfite is generated endogenously by the metabolism of sulfur-containing amino acids such as methionine and cysteine. In addition, sulfite is formed from sulfur dioxide, an environmental pollutant, and is provided exogenously, either as a constituent of certain fruits, or as a preservative in dried fruits, vegetables and wine [PMID 8586770] [PMID 16407262]. Sulfite in excess will cause damage to the organism, by breaking disulfide bridges (sulfitolysis), forming metabolic inhibitors such as hydroxysulfonates and interfere with the availability of essential cations required for nutrition. About the pathway: Sulfite oxidation is different in plants and animals. In vertebrates the role of sulfite oxidation lays in the detoxification of sulfite derived from the decomposition of sulfur-containing amino acids. Plants assimilate sulfur by reducing sulfate via sulfite to sulfide to form cysteine. One major point is the different location of sulfite oxidase (SO). The enzyme is found in vertebrates in the mitochondria whereas the plant SO has been localized to the peroxisome [PMID 15653809]. Sulfite oxidation constitutes a converse pathway to sulfate assimilation which has been found in chloroplasts. Therefore, peroxisomal sulfite detoxification solves the problem of having two counteracting pathways in the same cell compartment [PMID 16307306]. In contrast to its animal counterpart SO lacks the heme domain, hence being the only known Mo enzyme that possesses no other redox-active centers [PMID 11598126]. It has been demonstrated that the reaction catalyzed by sulfite oxidase involves the conversion of molecular oxygen into hydrogen peroxide [PMID 16407262]. While sulfite produced during the process of sulfate assimilation is fast converted into sulfide, SO has been discussed to serve as 'safety valve' to detoxify increased levels of sulfite [PMID 16307306] which would be harmful to plants. Under such conditions (high sulfite concentration) the catalase in the peroxisomes is inhibited and excess hydrogen peroxide adds sulfite oxidizing capacities in a non-enzymatically way, hence both enzymatic and non-enzymatic steps are involved in the sulfite oxidation in plants [PMID 16407262].
